A KEGG organism pathway
Organism: Xenia sp. Carnegie-2017 (soft corals) (Eukaryotes > Animals > other Eumetazoa > Cnidarians)
Derived from the reference map by orthology, which does not show that the pathway is active here.
Only part of this genome's gene assignments is listed here.

Reactions:
- L-Selenocysteine => L-Alanine + Hydrogen selenide. L-Selenocysteine + Reduced acceptor <=> Hydrogen selenide + L-Alanine + Acceptor (R03599, EC 4.4.1.16). Catalysed by selenocysteine lyase: 124436468.
- Hydrogen selenide => Selenophosphoric acid. ATP + Hydrogen selenide + H2O <=> AMP + Selenophosphoric acid + Orthophosphate (R03595, EC 2.7.9.3). Catalysed by selenide, water dikinase: 124433755.
- O-Phosphoseryl-tRNA(Sec) + Selenophosphoric acid => L-Selenocysteinyl-tRNA(Sec). O-Phosphoseryl-tRNA(Sec) + Selenophosphoric acid + H2O <=> L-Selenocysteinyl-tRNA(Sec) + 2 Orthophosphate (R08224, EC 2.9.1.2). Catalysed by O-phospho-L-seryl-tRNASec:L-selenocysteinyl-tRNA synthase: 124445017.
- Selenate => Adenylyl selenate. ATP + Selenate <=> Diphosphate + Adenylyl selenate (R04929, EC 2.7.7.4). Catalysed by 3'-phosphoadenosine 5'-phosphosulfate synthase: 124452721.
- Se-Methyl-L-selenocysteine => Methaneselenol. Se-Methyl-L-selenocysteine + H2O <=> Pyruvate + Ammonia + Methaneselenol (R09366, EC 4.4.1.1, 4.4.1.13). Catalysed by kynurenine---oxoglutarate transaminase / cysteine-S-conjugate beta-lyase / glutamine---phenylpyruvate transaminase: 124439527; cystathionine gamma-lyase: 124439926.
- Se-Methyl-L-selenocysteine => Methylselenopyruvate. Se-Methyl-L-selenocysteine + 4-Methylthio-2-oxobutanoic acid <=> Methylselenopyruvate + L-Methionine (R09373, EC 2.6.1.-). Catalysed by kynurenine---oxoglutarate transaminase / cysteine-S-conjugate beta-lyase / glutamine---phenylpyruvate transaminase: 124439527.
- L-Selenocystathionine => Selenohomocysteine. L-Selenocystathionine + H2O <=> Selenohomocysteine + Ammonia + Pyruvate (R04941, EC 4.4.1.13). Catalysed by kynurenine---oxoglutarate transaminase / cysteine-S-conjugate beta-lyase / glutamine---phenylpyruvate transaminase: 124439527.
- Selenohomocysteine => L-Selenomethionine. Selenohomocysteine + 5-Methyltetrahydropteroyltri-L-glutamate <=> L-Selenomethionine + Tetrahydropteroyltri-L-glutamate (R09365, EC 2.1.1.13). Catalysed by 5-methyltetrahydrofolate--homocysteine methyltransferase: 124441816.
- L-Selenomethionine => Methaneselenol. L-Selenomethionine + H2O <=> Methaneselenol + Ammonia + 2-Oxobutanoate (R04770, EC 4.4.1.1). Catalysed by cystathionine gamma-lyase: 124439926.
- L-Selenomethionine => Selenomethionyl-tRNA(Met). ATP + L-Selenomethionine + tRNA(Met) <=> AMP + Diphosphate + Selenomethionyl-tRNA(Met) (R04773, EC 6.1.1.10). Catalysed by methionyl-tRNA synthetase: 124439791.
- L-Seryl-tRNA(Sec) => O-Phosphoseryl-tRNA(Sec). L-Seryl-tRNA(Sec) + ATP <=> O-Phosphoseryl-tRNA(Sec) + ADP (R08223, EC 2.7.1.164). Catalysed by O-phosphoseryl-tRNA(Sec) kinase: 124444758.

This pathway is Selenocompound metabolism - Xenia sp. Carnegie-2017 (soft corals).
KEGG pathway xen00450
Class: Metabolism > Metabolism of other amino acids
